Path2Models BMID000000141145: Biosynthesis of ansamycins
Organism: Tetrahymena thermophila (strain SB210)
1 reaction and 1 gene.
The model assigns no subsystems; reactions are grouped by the KEGG pathway of their KEGG reaction, so a group may be only a fragment of its pathway. Arrows are two-way because the pipeline did not curate directions.

- sedoheptulose 7-phosphate(2-) + 1-deoxy-1-imino-D-erythrose 4-phosphate <=> 3-amino-3-deoxy-D-fructose 6-phosphate + D-ribose 5-phosphate in the intracellular. sedoheptulose-7-phosphate:D-glyceraldehyde-3-phosphate glycolaldehydetransferase (EC 2.2.1.-, 2.2.1.1), encoded by TTHERM_00112550.